Organism: Gordonia jinghuaiqii. Proteins placed by automatic annotation (unreviewed entries).

Member: tRNA (guanine(46)-N(7))-methyltransferase (EC 2.1.1.33). Genes: trmB (H1R19_21290, A0A7D7QXI8)
  guanosine(46) in tRNA + S-adenosyl-L-methionine = N(7)-methylguanosine(46) in tRNA + S-adenosyl-L-homocysteine [RHEA:42708]

Pathway: N(7)-methylguanine-tRNA biosynthesis (trna modification) in Gordonia jinghuaiqii.
